Organism: Seriola lalandi dorsalis. Proteins placed by automatic annotation (unreviewed entries).

Member: hyaluronan synthase (EC 2.4.1.212). Genes: ENSSLDG00000013021.1 (A0A3B4XEZ7)
  N-acetyl-beta-D-glucosaminyl-(1->4)-[hyaluronan](n) + UDP-alpha-D-glucuronate = [hyaluronan](n+1) + UDP + H(+) [RHEA:12528]
  [hyaluronan](n) + UDP-N-acetyl-alpha-D-glucosamine = N-acetyl-beta-D-glucosaminyl-(1->4)-[hyaluronan](n) + UDP + H(+) [RHEA:20465]

Pathway: hyaluronan biosynthesis (glycan biosynthesis) in Seriola lalandi dorsalis.
